L-serine biosynthesis in Hoylesella loescheii DSM 19665 = JCM 12249 = ATCC 15930

Class: Amino-acid biosynthesis. Proteins placed by automatic annotation (unreviewed entries).

Sub-pathway: L-serine from 3-phospho-D-glycerate
Step 2 of 3: phosphoserine transaminase (EC 2.6.1.52). Genes: serC (HMPREF1991_03092, A0A069QLX8)
  O-phospho-L-serine + 2-oxoglutarate = 3-phosphooxypyruvate + L-glutamate [RHEA:14329]
  4-(phosphooxy)-L-threonine + 2-oxoglutarate = (R)-3-hydroxy-2-oxo-4-phosphooxybutanoate + L-glutamate [RHEA:16573]
Step 3 of 3: phosphoserine phosphatase (EC 3.1.3.3). Genes: HMPREF1991_00293 (A0A069QLN1)
  O-phospho-L-serine + H2O = L-serine + phosphate [RHEA:21208]
  O-phospho-D-serine + H2O = D-serine + phosphate [RHEA:24873]
